Organism: Spirodela polyrhiza
Source: MapMan bin assignment (MapMan store resource 545)

Genes assigned to this bin (1):
- spipo17g0050100

MapMan bin: Coenzyme metabolism > chlorophyll metabolism > chlorophyll catabolism > chlorophyll dephytylase (CLD)
Identifier: 7.13.2.2
Parent bin: Coenzyme metabolism > chlorophyll metabolism > chlorophyll catabolism
